Organism: Natronosalvus vescus CGA3, genome GCF_023973145.1 (Euryarchaeota); 6 of 10 orthologous groups of one pathway present.

- AcoB, Pyruvate/2-oxoglutarate/acetoin dehydrogenase complex, dehydrogenase (E1) component, beta subunit (COG0022; EC 1.2.4.1): NGM68_RS01685 (WP_252699930.1, 344 aa), NGM68_RS09970 (WP_252697981.1, 328 aa)
- AceF, Pyruvate/2-oxoglutarate dehydrogenase complex, dihydrolipoamide acyltransferase (E2) component (COG0508; EC 2.3.1.12): NGM68_RS01680 (WP_252699929.1, 82 aa), NGM68_RS09965 (WP_252697980.1, 527 aa)
- PorA, Pyruvate:ferredoxin oxidoreductase or related 2-oxoacid:ferredoxin oxidoreductase, alpha subunit (COG0674; EC 1.2.7.1): NGM68_RS06645 (WP_252700860.1, 633 aa), NGM68_RS14535 (WP_252698956.1, 584 aa)
- PorB, Pyruvate:ferredoxin oxidoreductase or related 2-oxoacid:ferredoxin oxidoreductase, beta subunit (COG1013; EC 1.2.7.1): NGM68_RS06650 (WP_252700861.1, 310 aa), NGM68_RS14540 (WP_252698957.1, 287 aa)
- PorG, Pyruvate:ferredoxin oxidoreductase or related 2-oxoacid:ferredoxin oxidoreductase, gamma subunit (COG1014; EC 1.2.7.1): NGM68_RS06645 (WP_252700860.1, 633 aa), NGM68_RS14535 (WP_252698956.1, 584 aa)
- AcoA, TPP-dependent pyruvate or acetoin dehydrogenase subunit alpha (COG1071; EC 1.2.4.1): NGM68_RS01690 (WP_252701356.1, 339 aa), NGM68_RS06390 (WP_252700810.1, 356 aa), NGM68_RS06745 (WP_252700880.1, 348 aa), NGM68_RS09975 (WP_252697982.1, 369 aa), NGM68_RS12465 (WP_252698564.1, 372 aa)
Not found in this genome: PorD (COG1144), PflD (COG1882), AceE (COG2609), PDC1 (COG3961)

Pathway or system: Pyruvate oxidation.
